A KEGG organism pathway
Organism: Halobaculum sp. CBA1158 (Prokaryotes > Archaea > Methanobacteriota > Halobaculum)
Projected from a reference pathway through KEGG orthologs, so not all of it need apply to this organism.

Reaction sequence 1:
(1) Propanoyl-CoA => (S)-Methylmalonyl-CoA. ATP + Propanoyl-CoA + HCO3- <=> ADP + Orthophosphate + (S)-Methylmalonyl-CoA (R01859, EC 6.4.1.3). Catalysed by acetyl-CoA/propionyl-CoA/long-chain acyl-CoA carboxylase, biotin carboxylase, biotin carboxyl carrier protein: Hbl1158_08335; acetyl-CoA/propionyl-CoA carboxylase carboxyl transferase subunit: Hbl1158_08350; acetyl-CoA/propionyl-CoA carboxylase, PccX subunit: Hbl1158_08345.
(2) (S)-Methylmalonyl-CoA <=> (R)-Methylmalonyl-CoA. (R)-Methylmalonyl-CoA <=> (S)-Methylmalonyl-CoA (R02765, EC 5.1.99.1). Catalysed by methylmalonyl-CoA/ethylmalonyl-CoA epimerase: mce (Hbl1158_11410).
(3) (R)-Methylmalonyl-CoA <=> Succinyl-CoA (R00833, EC 5.4.99.2). Catalysed by methylmalonyl-CoA mutase, N-terminal domain: Hbl1158_02395, Hbl1158_11395; methylmalonyl-CoA mutase, C-terminal domain: Hbl1158_05215.

Further reactions:
- 3-Oxopropanoate => Acetyl-CoA. 3-Oxopropanoate + CoA + NAD+ <=> Acetyl-CoA + CO2 + NADH + H+ (R00705, EC 1.2.1.18, 1.2.1.27). Catalysed by malonate-semialdehyde dehydrogenase (acetylating) / methylmalonate-semialdehyde dehydrogenase: Hbl1158_09500.
- 3-Oxopropanoate => Acetyl-CoA. 3-Oxopropanoate + CoA + NADP+ <=> Acetyl-CoA + CO2 + NADPH + H+ (R00706, EC 1.2.1.18). Catalysed by malonate-semialdehyde dehydrogenase (acetylating) / methylmalonate-semialdehyde dehydrogenase: Hbl1158_09500.
- Oxaloacetate + Propanoyl-CoA <=> 2-Methylcitrate. 2-Methylcitrate + CoA <=> Propanoyl-CoA + Oxaloacetate + H2O (R00931, EC 2.3.3.5). Catalysed by 2-methylcitrate synthase: Hbl1158_03860.
- (Z)-But-2-ene-1,2,3-tricarboxylate <=> (2S,3R)-3-Hydroxybutane-1,2,3-tricarboxylate. (2S,3R)-3-Hydroxybutane-1,2,3-tricarboxylate <=> (Z)-But-2-ene-1,2,3-tricarboxylate + H2O (R04425, EC 4.2.1.99). Catalysed by aconitate hydratase A / 2-methylisocitrate dehydratase: Hbl1158_14225, Hbl1158_16335.
- (2S,3R)-3-Hydroxybutane-1,2,3-tricarboxylate <=> Succinate. (2S,3R)-3-Hydroxybutane-1,2,3-tricarboxylate <=> Pyruvate + Succinate (R00409, EC 4.1.3.30). Catalysed by isocitrate/methylisocitrate lyase: aceA (Hbl1158_04100).
- Propanoyl-CoA <=> Propionyladenylate. Propionyladenylate + CoA <=> AMP + Propanoyl-CoA (R00926, EC 6.2.1.1). Catalysed by acetyl-CoA synthetase: acs (Hbl1158_02410), Hbl1158_10625, Hbl1158_12380.
- Propionyladenylate <=> Propanoate. ATP + Propanoate <=> Diphosphate + Propionyladenylate (R01354, EC 6.2.1.1). Catalysed by acetyl-CoA synthetase: acs, Hbl1158_10625, Hbl1158_12380.
- Propanoate <=> Propanoyl-CoA. ATP + Propanoate + CoA <=> ADP + Orthophosphate + Propanoyl-CoA (R00920, EC 6.2.1.13). Catalysed by acetate---CoA ligase (ADP-forming) subunit alpha: Hbl1158_15205; acetate---CoA ligase (ADP-forming) subunit beta: Hbl1158_15200; acetate---CoA ligase (ADP-forming): Hbl1158_16100.
- Propanoyl-CoA => 2-Oxobutanoate. 2 Oxidized ferredoxin + 2-Oxobutanoate + CoA <=> 2 Reduced ferredoxin + Propanoyl-CoA + CO2 + 2 H+ (R01199, EC 1.2.7.1). Catalysed by pyruvate ferredoxin oxidoreductase alpha subunit: Hbl1158_10840; pyruvate ferredoxin oxidoreductase beta subunit: Hbl1158_10845.
- Enzyme N6-(dihydrolipoyl)lysine => Enzyme N6-(lipoyl)lysine. Enzyme N6-(dihydrolipoyl)lysine + NAD+ <=> Enzyme N6-(lipoyl)lysine + NADH + H+ (R07618, EC 1.8.1.4). Catalysed by dihydrolipoyl dehydrogenase: lpdA (Hbl1158_14550).
- beta-Alanine <=> 3-Oxopropanoate. beta-Alanine + 2-Oxoglutarate <=> 3-Oxopropanoate + L-Glutamate (R00908, EC 2.6.1.19). Catalysed by 4-aminobutyrate aminotransferase: Hbl1158_13290, Hbl1158_16080.
- Acetyl-CoA => Malonyl-CoA. ATP + Acetyl-CoA + HCO3- <=> ADP + Orthophosphate + Malonyl-CoA (R00742, EC 6.4.1.2). Catalysed by acetyl-CoA/propionyl-CoA/long-chain acyl-CoA carboxylase, biotin carboxylase, biotin carboxyl carrier protein: Hbl1158_08335; acetyl-CoA/propionyl-CoA carboxylase carboxyl transferase subunit: Hbl1158_08350; acetyl-CoA/propionyl-CoA carboxylase, PccX subunit: Hbl1158_08345.
- (S)-Methylmalonate semialdehyde => Propanoyl-CoA. (S)-Methylmalonate semialdehyde + CoA + NAD+ <=> Propanoyl-CoA + CO2 + NADH + H+ (R00935, EC 1.2.1.27). Catalysed by malonate-semialdehyde dehydrogenase (acetylating) / methylmalonate-semialdehyde dehydrogenase: Hbl1158_09500.
- Succinate <=> Succinyl-CoA. ATP + Succinate + CoA <=> ADP + Orthophosphate + Succinyl-CoA (R00405, EC 6.2.1.5). Catalysed by succinyl-CoA synthetase alpha subunit: sucD (Hbl1158_13250); succinyl-CoA synthetase beta subunit: sucC (Hbl1158_13255).
- Glycerone phosphate => Methylglyoxal. Glycerone phosphate <=> Methylglyoxal + Orthophosphate (R01016, EC 4.2.3.3). Catalysed by methylglyoxal synthase: Hbl1158_06765.

This pathway is Propanoate metabolism - Halobaculum sp. CBA1158.
KEGG pathway hacb00640
Class: Metabolism > Carbohydrate metabolism

Modules complete in this genome:
- Propanoyl-CoA metabolism, propanoyl-CoA => succinyl-CoA (M00741)
